Glycerophospholipid metabolism in Nonomuraea solani

Class: Membrane lipid metabolism. Proteins placed by automatic annotation (unreviewed entries).

Member: glycerol-3-phosphate dehydrogenase [NAD(P)(+)] (EC 1.1.1.94); glycerol-3-phosphate dehydrogenase (NAD(+)) (EC 1.1.1.8). Genes: gpsA (SAMN05444920_108227, A0A1H6E7W5)
  sn-glycerol 3-phosphate + NAD(+) = dihydroxyacetone phosphate + NADH + H(+) [RHEA:11092]
  sn-glycerol 3-phosphate + NADP(+) = dihydroxyacetone phosphate + NADPH + H(+) [RHEA:11096]
